Murein Recycling in Rickettsia conorii str Malish 7
Subsystem of EMBL GEMs Rickettsia conorii str Malish 7, a genome-scale metabolic model of Rickettsia conorii str Malish 7. It holds 26 reactions and 8 genes.
The model file names no subsystems; reactions are grouped by the subsystem or pathway that their identifiers have in BiGG, VMH, KEGG or MetaCyc, so a group may be only a fragment of its pathway.

reaction | equation | compartment | EC | gene rule | PMID
MDDEP4pp: Murein D,D-endopeptidase (murein4px4px4p) (periplasm) | H2O + Three disacharide linked murein units (tetrapeptide crosslinked tetrapeptide (A2pm->D-ala) & tetrapeptide corsslinked tetrapeptide (A2pm->D-ala)) (middle of chain) => Three disacharide linked murein units (tetrapeptide crosslinked tetrapeptide (A2pm->D-ala), one uncrosslinked tetrapaptide) (middle of chain) | periplasm | - | - | -
MLTGY4pp: Murein lytic transglycosylase (murein4px4p4p) (periplasm) | Three disacharide linked murein units (tetrapeptide crosslinked tetrapeptide (A2pm->D-ala), one uncrosslinked tetrapaptide) (middle of chain) => N-Acetyl-D-glucosamine(anhydrous)N-Acetylmuramyl-tetrapeptide + Two disacharide linked murein units, tetrapeptide corsslinked tetrapeptide (A2pm->D-ala) (middle of chain) | periplasm | - | WP_010977183.1 | -
AGM4PApp: N-Acetyl-D-glucosamine(anhydrous)N-Acetylmuramyl-tetrapeptide amidase (periplasm) | N-Acetyl-D-glucosamine(anhydrous)N-Acetylmuramyl-tetrapeptide + H2O => L-alanine-D-glutamate-meso-2,6-diaminoheptanedioate-D-alanine + N-Acetyl-D-glucosamine(anhydrous)N-Acetylmuramic acid | periplasm | - | - | -
4PEPTabcpp: Tetrapeptide (LalaDgluMdapDala) transport via ABC system (periplasm) | ATP [cytosol] + H2O [cytosol] + L-alanine-D-glutamate-meso-2,6-diaminoheptanedioate-D-alanine [periplasm] => L-alanine-D-glutamate-meso-2,6-diaminoheptanedioate-D-alanine [cytosol] + ADP [cytosol] + H+ [cytosol] + Phosphate [cytosol] | several | - | - | -
4PCP: Tetrapeptide L,D-carboxypeptidase | L-alanine-D-glutamate-meso-2,6-diaminoheptanedioate-D-alanine + H2O => L-alanine-D-glutamate-meso-2,6-diaminoheptanedioate + D-Alanine | cytosol | - | WP_041471720.1 | -
UM3PL: UDP-N-acetylmuramate:L-alanyl-gamma-D-glutamyl-meso-diaminopimelate ligase | L-alanine-D-glutamate-meso-2,6-diaminoheptanedioate + ATP + UDP-N-acetylmuramate => ADP + H+ + Phosphate + UDP-N-acetylmuramoyl-L-alanyl-D-gamma-glutamyl-meso-2,6-diaminopimelate | cytosol | - | - | -
AGMt2pp: GlcNAc-anhMurNAc transport in via proton symport (periplasm) | N-Acetyl-D-glucosamine(anhydrous)N-Acetylmuramic acid [periplasm] + H+ [periplasm] => N-Acetyl-D-glucosamine(anhydrous)N-Acetylmuramic acid [cytosol] + H+ [cytosol] | several | - | WP_010977172.1 | -
AGMH: N-Acetyl-D-glucosamine(anhydrous)N-Acetylmuramyl beta -1,4-N-acetylglucosaminidase | N-Acetyl-D-glucosamine(anhydrous)N-Acetylmuramic acid + H2O => N-Acetyl-D-glucosamine + 1,6-anhydrous-N-Acetylmuramate | cytosol | - | WP_016830931.1 | -
ACGAMK: N-acetylglucosamine kinase | N-Acetyl-D-glucosamine + ATP => N-Acetyl-D-glucosamine 6-phosphate + ADP + H+ | cytosol | 2.7.1.59 | - | -
ANHMK: 1,6-anhydrous-N-Acetylmuramate kinase | 1,6-anhydrous-N-Acetylmuramate + ATP + H2O => N-acetylmuramate 6-phosphate + ADP + H+ | cytosol | - | - | -
AGM4Pt2pp: GlcNAc-anhMurNAc tetrapeptide transport in via proton symport (periplasm) | N-Acetyl-D-glucosamine(anhydrous)N-Acetylmuramyl-tetrapeptide [periplasm] + H+ [periplasm] => N-Acetyl-D-glucosamine(anhydrous)N-Acetylmuramyl-tetrapeptide [cytosol] + H+ [cytosol] | several | - | WP_010977172.1 | -
AGM4PA: N-Acetyl-D-glucosamine(anhydrous)N-Acetylmuramyl-tetrapeptide amidase | N-Acetyl-D-glucosamine(anhydrous)N-Acetylmuramyl-tetrapeptide + H2O => L-alanine-D-glutamate-meso-2,6-diaminoheptanedioate-D-alanine + N-Acetyl-D-glucosamine(anhydrous)N-Acetylmuramic acid | cytosol | - | WP_010977911.1 | -
AGM4PCP: N-Acetyl-D-glucosamine(anhydrous)N-Acetylmuramyl-tetrapeptide L,D-carboxypeptidase | N-Acetyl-D-glucosamine(anhydrous)N-Acetylmuramyl-tetrapeptide + H2O => D-Alanine + N-Acetyl-D-glucosamine(anhydrous)N-Acetylmuramyl-tripeptide | cytosol | - | WP_041471720.1 | -
AGM3PA: N-Acetyl-D-glucosamine(anhydrous)N-Acetylmuramyl-tripeptide amidase | N-Acetyl-D-glucosamine(anhydrous)N-Acetylmuramyl-tripeptide + H2O => L-alanine-D-glutamate-meso-2,6-diaminoheptanedioate + N-Acetyl-D-glucosamine(anhydrous)N-Acetylmuramic acid | cytosol | - | WP_010977911.1 | -
AGM3PH: N-Acetyl-D-glucosamine(anhydrous)N-Acetylmuramyl-tripeptide beta -1,4-N-acetylglucosaminidase | N-Acetyl-D-glucosamine(anhydrous)N-Acetylmuramyl-tripeptide + H2O => N-Acetyl-D-glucosamine + 1,6-anhydrous-N-Acetylmuramyl-tripeptide | cytosol | - | WP_016830931.1 | -
AM3PA: Anhydrous-N-Acetylmuramyl-tripeptide amidase | 1,6-anhydrous-N-Acetylmuramyl-tripeptide + H2O => L-alanine-D-glutamate-meso-2,6-diaminoheptanedioate + 1,6-anhydrous-N-Acetylmuramate | cytosol | - | WP_010977911.1 | -
AGM4PH: N-Acetyl-D-glucosamine(anhydrous)N-Acetylmuramyl-tetrapeptide beta -1,4-N-acetylglucosaminidase | N-Acetyl-D-glucosamine(anhydrous)N-Acetylmuramyl-tetrapeptide + H2O => N-Acetyl-D-glucosamine + 1,6-anhydrous-N-Acetylmuramyl-tetrapeptide | cytosol | - | WP_016830931.1 | -
AM4PA: Anhydrous-N-Acetylmuramyl-tetrapeptide amidase | 1,6-anhydrous-N-Acetylmuramyl-tetrapeptide + H2O => L-alanine-D-glutamate-meso-2,6-diaminoheptanedioate-D-alanine + 1,6-anhydrous-N-Acetylmuramate | cytosol | - | WP_010977911.1 | -
AM4PCP: Anhydrous-N-Acetylmuramyl-tetrapeptide L,D-carboxypeptidase | 1,6-anhydrous-N-Acetylmuramyl-tetrapeptide + H2O => D-Alanine + 1,6-anhydrous-N-Acetylmuramyl-tripeptide | cytosol | - | WP_041471720.1 | -
MDDEP1pp: Murein D,D-endopeptidase (murein4px4p) (periplasm) | H2O + Two disacharide linked murein units, tetrapeptide corsslinked tetrapeptide (A2pm->D-ala) (middle of chain) => Two linked disacharide tetrapeptide murein units (uncrosslinked, middle of chain) | periplasm | - | - | -
MLTGY1pp: Murein lytic transglycosylase (murein4p4p) (periplasm) | Two linked disacharide tetrapeptide murein units (uncrosslinked, middle of chain) => 2 N-Acetyl-D-glucosamine(anhydrous)N-Acetylmuramyl-tetrapeptide | periplasm | - | WP_010977183.1 | -
MLDEP1pp: Murein L,D-endopeptidase (murein3px3p) (periplasm) | H2O + Two disacharide linked murein units, tripeptide crosslinked tripeptide (A2pm->A2pm) (middle of chain) => Two linked disacharide tripeptide murein units (uncrosslinked, middle of chain) | periplasm | - | WP_010976953.1 or WP_010977375.1 or WP_016830741.1 | -
MLTGY3pp: Murein lytic transglycosylase (murein3p3p) (periplasm) | Two linked disacharide tripeptide murein units (uncrosslinked, middle of chain) => 2 N-Acetyl-D-glucosamine(anhydrous)N-Acetylmuramyl-tripeptide | periplasm | - | WP_010977183.1 | -
AGM3Pt2pp: GlcNAc-anhMurNAc tripeptide transport in via proton symport (periplasm) | N-Acetyl-D-glucosamine(anhydrous)N-Acetylmuramyl-tripeptide [periplasm] + H+ [periplasm] => N-Acetyl-D-glucosamine(anhydrous)N-Acetylmuramyl-tripeptide [cytosol] + H+ [cytosol] | several | - | WP_010977172.1 | -
MLDEP2pp: Murein L,D-endopeptidase (murein5px3p) (periplasm) | H2O + Two disacharide linked murein units, pentapeptide corsslinked tripeptide (A2pm->A2pm) (middle of chain) => Two linked disacharide pentapeptide and tripeptide murein units (uncrosslinked, middle of chain) | periplasm | - | WP_010976953.1 or WP_010977375.1 or WP_016830741.1 | -
MLTGY2pp: Murein lytic transglycosylase (murein4p3p) (periplasm) | Two linked disacharide tetrapeptide and tripeptide murein units (uncrosslinked, middle of chain) => N-Acetyl-D-glucosamine(anhydrous)N-Acetylmuramyl-tripeptide + N-Acetyl-D-glucosamine(anhydrous)N-Acetylmuramyl-tetrapeptide | periplasm | - | WP_010977183.1 | -